One subsystem of EMBL GEMs Planomicrobium flavidum S5 TSA 19, a genome-scale metabolic model of Planomicrobium flavidum S5 TSA 19: 49 reactions and 23 genes.
The model file names no subsystems; reactions are grouped by the subsystem or pathway that their identifiers have in BiGG, VMH, KEGG or MetaCyc, so a group may be only a fragment of its pathway.

reaction | equation | compartment | EC | gene rule | PMID
Acyl-CoA dehydrogenase (butanoyl-CoA) | Butanoyl-CoA + FAD ⇌ Crotonoyl-CoA + FADH2 | cytosol | 1.3.99.3 | WP_088006227.1 or WP_088008546.1 | -
3-hydroxyacyl-CoA dehydratase (3-hydroxybutanoyl-CoA) | (S)-3-Hydroxybutanoyl-CoA ⇌ Crotonoyl-CoA + H2O | cytosol | 4.2.1.55 | WP_088006048.1 or WP_088006052.1 or WP_088006111.1 or WP_088007848.1 | -
Acyl-CoA dehydrogenase (hexanoyl-CoA) | FAD + Hexanoyl-CoA (n-C6:0CoA) ⇌ FADH2 + Trans-Hex-2-enoyl-CoA | cytosol | 1.3.99.3 | WP_088006227.1 or WP_088008546.1 | -
3-hydroxyacyl-CoA dehydratase (3-hydroxyhexanoyl-CoA) | (S)-3-Hydroxyhexanoyl-CoA ⇌ H2O + Trans-Hex-2-enoyl-CoA | cytosol | 4.2.1.74 | WP_088006048.1 or WP_088006052.1 or WP_088006111.1 or WP_088006594.1 or WP_088007848.1 or WP_088008358.1 | -
Acyl-CoA dehydrogenase (octanoyl-CoA) | FAD + Octanoyl-CoA (n-C8:0CoA) ⇌ FADH2 + Trans-Oct-2-enoyl-CoA | cytosol | 1.3.99.3 | WP_088006227.1 or WP_088008546.1 | -
3-hydroxyacyl-CoA dehydratase (3-hydroxyoctanoyl-CoA) | (S)-3-Hydroxyoctanoyl-CoA ⇌ H2O + Trans-Oct-2-enoyl-CoA | cytosol | 4.2.1.74 | WP_088006048.1 or WP_088006052.1 or WP_088006111.1 or WP_088006594.1 or WP_088007848.1 or WP_088008358.1 | -
Acyl-CoA dehydrogenase (dodecanoyl-CoA) | Dodecanoyl-CoA (n-C12:0CoA) + FAD → Trans-Dodec-2-enoyl-CoA + FADH2 | cytosol | 1.3.99.3 | WP_088006227.1 or WP_088008546.1 | -
3-hydroxyacyl-CoA dehydratase (3-hydroxydodecanoyl-CoA) | (S)-3-Hydroxydodecanoyl-CoA ⇌ Trans-Dodec-2-enoyl-CoA + H2O | cytosol | 4.2.1.74 | WP_088006048.1 or WP_088006052.1 or WP_088006111.1 or WP_088007848.1 | -
Acyl-CoA dehydrogenase (tetradecanoyl-CoA) | FAD + Tetradecanoyl-CoA (n-C14:0CoA) ⇌ FADH2 + Trans-Tetradec-2-enoyl-CoA | cytosol | 1.3.99.3 | WP_088006227.1 or WP_088008546.1 | -
3-cis-2-trans-enoyl-CoA isomerase | Tetradecenoyl-CoA (n-C14:1CoA) ⇌ Trans-Tetradec-2-enoyl-CoA | cytosol | 5.3.3.8 | WP_088006048.1 or WP_088006052.1 or WP_088006111.1 or WP_088006199.1 or WP_088007848.1 | -
3-hydroxyacyl-CoA dehydratase (3-hydroxytetradecanoyl-CoA) | (S)-3-Hydroxytetradecanoyl-CoA ⇌ H2O + Trans-Tetradec-2-enoyl-CoA | cytosol | 4.2.1.74 | WP_088006048.1 or WP_088006052.1 or WP_088006111.1 or WP_088006594.1 or WP_088007848.1 or WP_088008358.1 | -
Acyl-CoA dehydrogenase (octadecanoyl-CoA) | FAD + Stearoyl-CoA (n-C18:0CoA) ⇌ FADH2 + Trans-Octadec-2-enoyl-CoA | cytosol | - | WP_088006227.1 or WP_088008546.1 | -
3-cis-2-trans-enoyl-CoA isomerase | Octadecenoyl-CoA (n-C18:1CoA) ⇌ Trans-Octadec-2-enoyl-CoA | cytosol | 5.3.3.8 | WP_088006048.1 or WP_088006052.1 or WP_088006111.1 or WP_088006199.1 or WP_088007848.1 | -
3-hydroxyacyl-CoA dehydratase (3-hydroxyoctadecanoyl-CoA) | (S)-3-Hydroxyoctadecanoyl-CoA ⇌ H2O + Trans-Octadec-2-enoyl-CoA | cytosol | 4.2.1.134 | WP_088006048.1 or WP_088006052.1 or WP_088006111.1 or WP_088007848.1 | -
3-cis-2-trans-enoyl-CoA isomerase | Hexadecenoyl-CoA (n-C16:1CoA) ⇌ Trans-Hexadec-2-enoyl-CoA | cytosol | 5.3.3.8 | WP_088006048.1 or WP_088006052.1 or WP_088006111.1 or WP_088006199.1 or WP_088007848.1 | -
Acyl-CoA dehydrogenase (hexadecanoyl-CoA) | FAD + Palmitoyl-CoA (n-C16:0CoA) ⇌ FADH2 + Trans-Hexadec-2-enoyl-CoA | cytosol | 1.3.99.3 | WP_088006227.1 or WP_088008546.1 | -
3-hydroxyacyl-CoA dehydratase (3-hydroxyhexadecanoyl-CoA) | (S)-3-Hydroxyhexadecanoyl-CoA ⇌ H2O + Trans-Hexadec-2-enoyl-CoA | cytosol | 4.2.1.74 | WP_088006048.1 or WP_088006052.1 or WP_088006111.1 or WP_088006594.1 or WP_088007848.1 or WP_088008358.1 | -
Acetyl-CoA C-acetyltransferase | 2 Acetyl-CoA ⇌ Acetoacetyl-CoA + CoA | cytosol | 2.3.1.9 | WP_088006053.1 or WP_088007928.1 or WP_088009615.1 | -
3-hydroxyacyl-CoA dehydrogenase (acetoacetyl-CoA) | Acetoacetyl-CoA + H+ + NADH ⇌ (S)-3-Hydroxybutanoyl-CoA + NAD+ | cytosol | 1.1.1.35 | WP_088006110.1 | -
3-hydroxyacyl-CoA dehydrogenase (acetoacetyl-CoA) | (S)-3-Hydroxybutanoyl-CoA + NAD+ → Acetoacetyl-CoA + H+ + NADH | cytosol | 1.1.1.35 | WP_088006199.1 or WP_088008548.1 | -
Acetyl-CoA C-acyltransferase (butanoyl-CoA) (r) | Acetyl-CoA + Butanoyl-CoA ⇌ 3-Oxohexanoyl-CoA + CoA | cytosol | 2.3.1.9 | WP_088006053.1 or WP_088006507.1 or WP_088007928.1 | -
3-hydroxyacyl-CoA dehydrogenase (3-oxohexanoyl-CoA) | 3-Oxohexanoyl-CoA + H+ + NADH ⇌ (S)-3-Hydroxyhexanoyl-CoA + NAD+ | cytosol | 1.1.1.35 | WP_088006110.1 or WP_088006506.1 | -
3-hydroxyacyl-CoA dehydrogenase (3-oxohexanoyl-CoA) | (S)-3-Hydroxyhexanoyl-CoA + NAD+ → 3-Oxohexanoyl-CoA + H+ + NADH | cytosol | 1.1.1.35 | WP_088006199.1 or WP_088008548.1 | -
Acetyl-CoA C-acyltransferase (hexanoyl-CoA) (r) | Acetyl-CoA + Hexanoyl-CoA (n-C6:0CoA) ⇌ 3-Oxooctanoyl-CoA + CoA | cytosol | 2.3.1.9 | WP_088006053.1 or WP_088006507.1 | -
3-hydroxyacyl-CoA dehydrogenase (3-oxooctanoyl-CoA) | 3-Oxooctanoyl-CoA + H+ + NADH ⇌ (S)-3-Hydroxyoctanoyl-CoA + NAD+ | cytosol | 1.1.1.35 | WP_088006110.1 or WP_088006506.1 | -
3-hydroxyacyl-CoA dehydrogenase (3-oxooctanoyl-CoA) | (S)-3-Hydroxyoctanoyl-CoA + NAD+ → 3-Oxooctanoyl-CoA + H+ + NADH | cytosol | 1.1.1.35 | WP_088006199.1 or WP_088008548.1 | -
Acetyl-CoA C-acyltransferase (octanoyl-CoA) (r) | Acetyl-CoA + Octanoyl-CoA (n-C8:0CoA) ⇌ 3-Oxodecanoyl-CoA + CoA | cytosol | 2.3.1.9 | WP_088006053.1 or WP_088006507.1 | -
3-hydroxyacyl-CoA dehydrogenase (3-oxodecanoyl-CoA) | 3-Oxodecanoyl-CoA + H+ + NADH ⇌ (S)-3-Hydroxydecanoyl-CoA + NAD+ | cytosol | 1.1.1.35 | WP_088006110.1 or WP_088006506.1 | -
3-hydroxyacyl-CoA dehydratase (3-hydroxydecanoyl-CoA) | (S)-3-Hydroxydecanoyl-CoA ⇌ Trans-Dec-2-enoyl-CoA + H2O | cytosol | 4.2.1.74 | WP_088006048.1 or WP_088006052.1 or WP_088006111.1 or WP_088006594.1 or WP_088007848.1 or WP_088008358.1 | -
Acyl-CoA dehydrogenase (decanoyl-CoA) | Decanoyl-CoA (n-C10:0CoA) + FAD ⇌ Trans-Dec-2-enoyl-CoA + FADH2 | cytosol | 1.3.99.3 | WP_088006227.1 or WP_088008546.1 | -
3-hydroxyacyl-CoA dehydrogenase (3-oxodecanoyl-CoA) | (S)-3-Hydroxydecanoyl-CoA + NAD+ → 3-Oxodecanoyl-CoA + H+ + NADH | cytosol | 1.1.1.35 | WP_088006199.1 or WP_088008548.1 | -
Acetyl-CoA C-acyltransferase (decanoyl-CoA) (r) | 3-Oxododecanoyl-CoA + CoA → Acetyl-CoA + Decanoyl-CoA (n-C10:0CoA) | cytosol | 2.3.1.9 | WP_088006053.1 | -
Acetyl-CoA C-acyltransferase (dodecanoyl-CoA) (r) | Acetyl-CoA + Dodecanoyl-CoA (n-C12:0CoA) ⇌ 3-Oxotetradecanoyl-CoA + CoA | cytosol | 2.3.1.9 | WP_088006053.1 | -
3-hydroxyacyl-CoA dehydrogenase (3-oxotetradecanoyl-CoA) | 3-Oxotetradecanoyl-CoA + H+ + NADH ⇌ (S)-3-Hydroxytetradecanoyl-CoA + NAD+ | cytosol | 1.1.1.35 | WP_088006110.1 or WP_088006506.1 | -
3-hydroxyacyl-CoA dehydrogenase (3-oxotetradecanoyl-CoA) | (S)-3-Hydroxytetradecanoyl-CoA + NAD+ → 3-Oxotetradecanoyl-CoA + H+ + NADH | cytosol | 1.1.1.35 | WP_088006199.1 or WP_088008548.1 | -
Acetyl-CoA C-acyltransferase (tetradecanoyl-CoA) (r) | Acetyl-CoA + Tetradecanoyl-CoA (n-C14:0CoA) ⇌ 3-Oxohexadecanoyl-CoA + CoA | cytosol | 2.3.1.9 | WP_088006053.1 or WP_088006507.1 | -
3-hydroxyacyl-CoA dehydrogenase (3-oxohexadecanoyl-CoA) | 3-Oxohexadecanoyl-CoA + H+ + NADH ⇌ (S)-3-Hydroxyhexadecanoyl-CoA + NAD+ | cytosol | 1.1.1.35 | WP_088006110.1 or WP_088006506.1 | -
3-hydroxyacyl-CoA dehydrogenase (3-oxohexadecanoyl-CoA) | (S)-3-Hydroxyhexadecanoyl-CoA + NAD+ → 3-Oxohexadecanoyl-CoA + H+ + NADH | cytosol | 1.1.1.35 | WP_088006199.1 or WP_088008548.1 | -
Acetyl-CoA acyltransferase (hexadecanoyl-CoA), (r) | 3-Oxooctadecanoyl-CoA + CoA ⇌ Acetyl-CoA + Palmitoyl-CoA (n-C16:0CoA) | cytosol | - | WP_088006053.1 | -
Acetyl-CoA carboxylase | Acetyl-CoA + ATP + Bicarbonate → ADP + H+ + Malonyl-CoA + Phosphate | cytosol | 6.4.1.2 | WP_088006371.1 and WP_088006421.1 and WP_088006630.1 and WP_088006631.1 and WP_088007585.1 | -
Malonyl-CoA-ACP transacylase | Acyl carrier protein + Malonyl-CoA ⇌ CoA + Malonyl-[acyl-carrier protein] | cytosol | 2.3.1.86 | - | -
Beta-ketoacyl-ACP synthase | Acetyl-ACP + H+ + Malonyl-[acyl-carrier protein] → Acyl carrier protein + Acetoacetyl-ACP + CO2 | cytosol | 2.3.1.86 | WP_088006997.1 | -
Acetyl-CoA ACP transacylase | Acyl carrier protein + Acetyl-CoA ⇌ Acetyl-ACP + CoA | cytosol | 2.3.1.86 | WP_088006997.1 or WP_088007427.1 | -
Beta-ketoacyl-ACP synthase (2) | Acetyl-CoA + H+ + Malonyl-[acyl-carrier protein] → Acetoacetyl-ACP + CO2 + CoA | cytosol | 2.3.1.180 | WP_088006997.1 | -
Malonyl-ACP decarboxylase | H+ + Malonyl-[acyl-carrier protein] → Acetyl-ACP + CO2 | cytosol | 4.1.1.87 | WP_088006997.1 | -
3-hydroxyacyl-CoA dehydrogenase (3-oxododecanoyl-CoA) | 3-Oxododecanoyl-CoA + H+ + NADH ⇌ (S)-3-Hydroxydodecanoyl-CoA + NAD+ | cytosol | 1.1.1.35 | WP_088006110.1 or WP_088006506.1 | -
3-hydroxyacyl-CoA dehydrogenase (3-oxododecanoyl-CoA) | (S)-3-Hydroxydodecanoyl-CoA + NAD+ → 3-Oxododecanoyl-CoA + H+ + NADH | cytosol | 1.1.1.35 | WP_088006199.1 or WP_088008548.1 | -
3-hydroxyacyl-CoA dehydrogenase (3-oxooctadecanoyl-CoA), peroxisomal | 3-Oxooctadecanoyl-CoA + H+ + NADH ⇌ (S)-3-Hydroxyoctadecanoyl-CoA + NAD+ | cytosol | 1.1.1.35 | WP_088006110.1 | -
3-hydroxyacyl-CoA dehydrogenase (3-oxooctadecanoyl-CoA) | (S)-3-Hydroxyoctadecanoyl-CoA + NAD+ → 3-Oxooctadecanoyl-CoA + H+ + NADH | cytosol | 1.1.1.35 | WP_088006199.1 | -

Subsystem: Membrane Lipid Metabolism